Methionine and cysteine metabolism in Alistipes onderdonkii ERR2230089
Subsystem of AGORA2 Alistipes onderdonkii ERR2230089, a genome-scale metabolic model of Alistipes onderdonkii ERR2230089, version 2.01. It holds 15 reactions and 10 genes.

1. Methyltransferase (5MTHCYST), EC 2.1.1.-
   5 Methyltetrahydropteroyltri L glutamate + S-Adenosyl-L-homocysteine + proton <=> S-Adenosyl-L-methionine + Tetrahydropteroyltri L glutamate  (cytosol)
   Genes: ERR2230089.contigs.RAST.CDS.2080

2. Adenosylhomocysteinase (AHC), EC 3.3.1.1
   S-Adenosyl-L-homocysteine + Water <=> Adenosine + L-homocysteine  (cytosol)
   Genes: ERR2230089.contigs.RAST.CDS.2989

3. O-Acetyl-L-homoserine acetate-lyase (AHSERL3), EC 2.5.1.49
   O-Acetyl-L-homoserine + Reduced thioredoxin + thiosulfate(2-) <=> Acetate + proton + L-homocysteine + Sulfite + Oxidized thioredoxin  (cytosol)
   Genes: ERR2230089.contigs.RAST.CDS.2126

4. cysteine synthase (Thiosulfate) (CYSS3r), EC 2.5.1.47
   O-Acetyl-L-serine + Reduced thioredoxin + thiosulfate(2-) <=> Acetate + L-cysteine + proton + Sulfite + Oxidized thioredoxin  (cytosol)
   Genes: ERR2230089.contigs.RAST.CDS.2765

5. Cysteine Desulfhydrase (CYSDS), EC 4.4.1.1
   L-cysteine + Water => Hydrogen sulfide + Ammonium + Pyruvate  (cytosol)
   Genes: ERR2230089.contigs.RAST.CDS.1949

6. O-acetylhomoserine (thiol)-lyase (AHSERL2), EC 2.5.1.49
   O-Acetyl-L-homoserine + Hydrogen sulfide => Acetate + proton + L-homocysteine  (cytosol)
   Genes: ERR2230089.contigs.RAST.CDS.2126

7. 5-MethyltetrahydrofolateL-homocysteine S-methyltransferase (METSr), EC 2.1.1.13
   5-Methyltetrahydrofolate + L-homocysteine <=> proton + L-methionine + 5,6,7,8-Tetrahydrofolate  (cytosol)
   Genes: ERR2230089.contigs.RAST.CDS.1245

8. Methionine Adenosyltransferase (METAT), EC 2.5.1.6
   ATP + Water + L-methionine => S-Adenosyl-L-methionine + hydrogenphosphate + Diphosphate  (cytosol)
   Genes: ERR2230089.contigs.RAST.CDS.1235

9. L-methionine-S-oxide reductase, reversible (METSOXR1r), EC 1.8.4.13, 1.8.4.14
   L-Methionine Sulfoxide + Reduced thioredoxin <=> Water + L-methionine + Oxidized thioredoxin  (cytosol)
   Genes: ERR2230089.contigs.RAST.CDS.1942

10. 5 methyltetrahydropteroyltriglutamate homocysteine S methyltransferase (MTHPTGHM), EC 2.1.1.14
   5 Methyltetrahydropteroyltri L glutamate + L-homocysteine => L-methionine + Tetrahydropteroyltri L glutamate  (cytosol)
   Genes: ERR2230089.contigs.RAST.CDS.2080

11. cysteine synthase (CYSS), EC 2.5.1.47
   O-Acetyl-L-serine + Hydrogen sulfide => Acetate + L-cysteine + proton  (cytosol)
   Genes: ERR2230089.contigs.RAST.CDS.2765

12. O-succinylhomoserine lyase (H2S), irreversible (SHSL2), EC 4.2.99.9
   Hydrogen sulfide + O-Succinyl-L-homoserine => proton + L-homocysteine + Succinate  (cytosol)
   Genes: ERR2230089.contigs.RAST.CDS.2126

13. cystathionine b-lyase (CYSTL), EC 4.4.1.8
   L-cystathionine + Water => L-homocysteine + Ammonium + Pyruvate  (cytosol)
   Genes: ERR2230089.contigs.RAST.CDS.1949

14. homoserine O-trans-acetylase (HSERTA), EC 2.3.1.31
   Acetyl-CoA + L-homoserine <=> O-Acetyl-L-homoserine + Coenzyme A  (cytosol)
   Genes: ERR2230089.contigs.RAST.CDS.2127

15. L-Serine Ammonia-Lyase Ec:4.3.1.17 (r0060)
   L-serine => Ammonium + Pyruvate  (cytosol)
   Genes: ERR2230089.contigs.RAST.CDS.2730 and ERR2230089.contigs.RAST.CDS.2730

Genes: ERR2230089.contigs.RAST.CDS.2080, ERR2230089.contigs.RAST.CDS.2989, ERR2230089.contigs.RAST.CDS.2126, ERR2230089.contigs.RAST.CDS.1949, ERR2230089.contigs.RAST.CDS.2765, ERR2230089.contigs.RAST.CDS.2127, ERR2230089.contigs.RAST.CDS.1235, ERR2230089.contigs.RAST.CDS.1942, ERR2230089.contigs.RAST.CDS.1245, ERR2230089.contigs.RAST.CDS.2730